MapMan bin: Solute transport > carrier-mediated transport > IT superfamily > proton:sodium cation antiporter (NHD)
Species: Carpinus fangiana
Database: MapMan bin assignment (PLAZA 5.0)
Identifier: 24.2.7.3
Parent bin: Solute transport > carrier-mediated transport > IT superfamily

Genes assigned to this bin (1):
- Cfa004570
